Pathway: Proteasome - Phodopus roborovskii (desert hamster)
KEGG pathway prob03050
Organism: Phodopus roborovskii (desert hamster) (Eukaryotes > Animals > Mammals > Rodents)
Projected from a reference pathway through KEGG orthologs, so not all of it need apply to this organism.
Class: Genetic Information Processing > Folding, sorting and degradation

The proteasome is a protein-destroying apparatus involved in many essential cellular functions, such as regulation of cell cycle, cell differentiation, signal transduction pathways, antigen processing for appropriate immune responses, stress signaling, inflammatory responses, and apoptosis. It is capable of degrading a variety of cellular proteins in a rapid and timely fashion and most substrate proteins are modified by ubiquitin before their degradation by the proteasome. The proteasome is a large protein complex consisting of a proteolytic core called the 20S particle and ancillary factors that regulate its activity in various ways. The most common form is the 26S proteasome containing one 20S core particle and two 19S regulatory particles that enable the proteasome to degrade ubiquitinated proteins by an ATP-dependent mechanism. Another form is the immunoproteasome containing two 11S regulatory particles, PA28 alpha and PA28 beta, which are induced by interferon gamma under the conditions of intensified immune response. Other regulatory particles include PA28 gamma and PA200. Although PA28 gamma also belongs to a family of activators of the 20S proteasome, it is localized within the nucleus and forms a homoheptamer. PA28 gamma has been implicated in the regulation of cell cycle progression and apoptosis. PA200 has been identified as a large nuclear protein that stimulates proteasomal hydrolysis of peptides.

Genes
* Psma1 (127228220): proteasome subunit alpha type-1 [K02725; EC 3.4.25.1]
* Psma2 (127229753): proteasome subunit alpha type-2 [K02726; EC 3.4.25.1]
* Psma3 (127230667): proteasome subunit alpha type-3 [K02727; EC 3.4.25.1]
* 127234693: proteasome subunit alpha type-3-like [K02727; EC 3.4.25.1]
* Psma4 (127231769): proteasome subunit alpha type-4 [K02728; EC 3.4.25.1]
* Psma5 (127216856): proteasome subunit alpha type-5 [K02729; EC 3.4.25.1]
* 127229833: proteasome subunit alpha type-6 [K02730; EC 3.4.25.1]
* Psma6 (127230597): proteasome subunit alpha type-6 [K02730; EC 3.4.25.1]
* 127214347: LOW QUALITY PROTEIN: proteasome subunit alpha type-8-like [K02731; EC 3.4.25.1]
* Psma7 (127222700): proteasome subunit alpha type-7 [K02731; EC 3.4.25.1]
* Psma8 (127234935): proteasome subunit alpha-type 8 [K02731; EC 3.4.25.1]
* Psmb1 (127237728): proteasome subunit beta type-1 [K02732; EC 3.4.25.1]
* Psmb2 (127225364): proteasome subunit beta type-2 [K02734; EC 3.4.25.1]
* Psmb3 (127215098): proteasome subunit beta type-3 [K02735; EC 3.4.25.1]
* 127220386: proteasome subunit beta type-3-like [K02735; EC 3.4.25.1]
* 127232788: proteasome subunit beta type-3 [K02735; EC 3.4.25.1]
* Psmb4 (127233047): proteasome subunit beta type-4 [K02736; EC 3.4.25.1]
* Psmb5 (127230424): proteasome subunit beta type-5 [K02737; EC 3.4.25.1]
* Psmb6 (127219004): proteasome subunit beta type-6 [K02738; EC 3.4.25.1]
* Psmb7 (127222866): proteasome subunit beta type-7 [K02739; EC 3.4.25.1]
* Psmb8 (127224280): proteasome subunit beta type-8 [K02740; EC 3.4.25.1]
* Psmb9 (127224279): proteasome subunit beta type-9 [K02741; EC 3.4.25.1]
* Psmd2 (127226974): 26S proteasome regulatory subunit N1 [K03028]
* Psmd14 (127222483): 26S proteasome regulatory subunit N11 [K03030]
* Psmd8 (127238573): 26S proteasome regulatory subunit N12 [K03031]
* Psmd1 (127226643): 26S proteasome regulatory subunit N2 [K03032]
* Psmd3 (127215512): 26S proteasome regulatory subunit N3 [K03033]
* Psmd12 (127218467): 26S proteasome regulatory subunit N5 [K03035]
* Psmd11 (127218798): 26S proteasome regulatory subunit N6 [K03036]
* Psmd6 (127238231): 26S proteasome regulatory subunit N7 [K03037]
* Psmd7 (127234438): 26S proteasome regulatory subunit N8 [K03038]
* 127238256: 26S proteasome regulatory subunit N8 [K03038]
* Psmd13 (127228515): 26S proteasome regulatory subunit N9 [K03039]
* 127231057: 26S proteasome regulatory subunit N9 [K03039]
* Psmc2 (127214374): 26S proteasome regulatory subunit T1 [K03061]
* Psmc1 (127231061): 26S proteasome regulatory subunit T2 [K03062]
* 127232122: 26S proteasome regulatory subunit T2 [K03062]
* Psmc4 (127238885): 26S proteasome regulatory subunit T3 [K03063]
* Psmc6 (127216400): 26S proteasome regulatory subunit T4 [K03064]
* Psmc3 (127222256): 26S proteasome regulatory subunit T5 [K03065]
* Psmc5 (127218303): 26S proteasome regulatory subunit T6 [K03066]
* Ifng (127215720): interferon gamma [K04687]
* Adrm1 (127222681): 26S proteasome regulatory subunit N13 [K06691]
* Psmd9 (127216089): 26S proteasome regulatory subunit N4 [K06693]
* Psme1 (127230380): proteasome activator subunit 1 (PA28 alpha) [K06696]
* Psme2 (127230377): proteasome activator subunit 2 (PA28 beta) [K06697]
* Psme3 (127216644): proteasome activator subunit 3 (PA28 gamma) [K06698]
* Psme4 (127217754): proteasome activator subunit 4 [K06699]
* Psmf1 (127228737): proteasome inhibitor subunit 1 (PI31) [K06700]
* Psmb11 (127230519): proteasome subunit beta type-11 [K11598; EC 3.4.25.1]
* Pomp (127237171): proteasome maturation protein [K11599]
